A KEGG organism pathway
Organism: Sphingomonas hankookensis (Prokaryotes > Bacteria > Alphaproteobacteria > Sphingomonas)
Derived from the reference map by orthology, which does not show that the pathway is active here.

Reaction sequence 1:
1) 5-Phospho-alpha-D-ribose 1-diphosphate + L-Glutamine => 5-Phosphoribosylamine. 5-Phosphoribosylamine + Diphosphate + L-Glutamate <=> L-Glutamine + 5-Phospho-alpha-D-ribose 1-diphosphate + H2O (R01072, EC 2.4.2.14). Catalysed by amidophosphoribosyltransferase: purF (PPZ50_09180).
2) 5-Phosphoribosylamine => 5'-Phosphoribosylglycinamide. ATP + 5-Phosphoribosylamine + Glycine <=> ADP + Orthophosphate + 5'-Phosphoribosylglycinamide (R04144, EC 6.3.4.13). Catalysed by phosphoribosylamine---glycine ligase: purD (PPZ50_16620).
3) 5'-Phosphoribosylglycinamide => 5'-Phosphoribosyl-N-formylglycinamide. 10-Formyltetrahydrofolate + 5'-Phosphoribosylglycinamide <=> Tetrahydrofolate + 5'-Phosphoribosyl-N-formylglycinamide (R04325, EC 2.1.2.2). Catalysed by phosphoribosylglycinamide formyltransferase 1: purN (PPZ50_10610).
4) 5'-Phosphoribosyl-N-formylglycinamide => 2-(Formamido)-N1-(5'-phosphoribosyl)acetamidine. ATP + 5'-Phosphoribosyl-N-formylglycinamide + L-Glutamine + H2O <=> ADP + Orthophosphate + 2-(Formamido)-N1-(5'-phosphoribosyl)acetamidine + L-Glutamate (R04463, EC 6.3.5.3). Catalysed by phosphoribosylformylglycinamidine synthase subunit PurS: purS (PPZ50_07595); phosphoribosylformylglycinamidine synthase subunit PurQ / glutaminase: purQ (PPZ50_07590); phosphoribosylformylglycinamidine synthase subunit PurL: purL (PPZ50_04375).
5) 2-(Formamido)-N1-(5'-phosphoribosyl)acetamidine => Aminoimidazole ribotide. ATP + 2-(Formamido)-N1-(5'-phosphoribosyl)acetamidine <=> ADP + Orthophosphate + Aminoimidazole ribotide (R04208, EC 6.3.3.1). Catalysed by phosphoribosylformylglycinamidine cyclo-ligase: purM (PPZ50_10615).
6) Aminoimidazole ribotide => 5-Carboxyamino-1-(5-phospho-D-ribosyl)imidazole. ATP + Aminoimidazole ribotide + HCO3- <=> ADP + Orthophosphate + 5-Carboxyamino-1-(5-phospho-D-ribosyl)imidazole (R07404, EC 6.3.4.18). Catalysed by 5-(carboxyamino)imidazole ribonucleotide synthase: PPZ50_13490.
7) 5-Carboxyamino-1-(5-phospho-D-ribosyl)imidazole <=> 1-(5-Phospho-D-ribosyl)-5-amino-4-imidazolecarboxylate (R07405, EC 5.4.99.18). Catalysed by 5-(carboxyamino)imidazole ribonucleotide mutase: purE (PPZ50_13485).
8) 1-(5-Phospho-D-ribosyl)-5-amino-4-imidazolecarboxylate <=> 1-(5'-Phosphoribosyl)-5-amino-4-(N-succinocarboxamide)-imidazole. ATP + 1-(5-Phospho-D-ribosyl)-5-amino-4-imidazolecarboxylate + L-Aspartate <=> ADP + Orthophosphate + 1-(5'-Phosphoribosyl)-5-amino-4-(N-succinocarboxamide)-imidazole (R04591, EC 6.3.2.6). Catalysed by phosphoribosylaminoimidazole-succinocarboxamide synthase: PPZ50_09665.
9) 1-(5'-Phosphoribosyl)-5-amino-4-(N-succinocarboxamide)-imidazole <=> 1-(5'-Phosphoribosyl)-5-amino-4-imidazolecarboxamide. 1-(5'-Phosphoribosyl)-5-amino-4-(N-succinocarboxamide)-imidazole <=> Fumarate + 1-(5'-Phosphoribosyl)-5-amino-4-imidazolecarboxamide (R04559, EC 4.3.2.2). Catalysed by adenylosuccinate lyase: purB (PPZ50_15090).
10) 1-(5'-Phosphoribosyl)-5-amino-4-imidazolecarboxamide => 1-(5'-Phosphoribosyl)-5-formamido-4-imidazolecarboxamide. 10-Formyltetrahydrofolate + 1-(5'-Phosphoribosyl)-5-amino-4-imidazolecarboxamide <=> Tetrahydrofolate + 1-(5'-Phosphoribosyl)-5-formamido-4-imidazolecarboxamide (R04560, EC 2.1.2.3). Catalysed by phosphoribosylaminoimidazolecarboxamide formyltransferase / IMP cyclohydrolase: purH (PPZ50_03410).
11) 1-(5'-Phosphoribosyl)-5-formamido-4-imidazolecarboxamide <=> IMP. IMP + H2O <=> 1-(5'-Phosphoribosyl)-5-formamido-4-imidazolecarboxamide (R01127, EC 3.5.4.10). Catalysed by phosphoribosylaminoimidazolecarboxamide formyltransferase / IMP cyclohydrolase: purH.

Reaction sequence 2:
1) IMP => Xanthosine 5'-phosphate. IMP + NAD+ + H2O <=> Xanthosine 5'-phosphate + NADH + H+ (R01130, EC 1.1.1.205). Catalysed by IMP dehydrogenase: guaB (PPZ50_10555).
2) Xanthosine 5'-phosphate => GMP. ATP + Xanthosine 5'-phosphate + Ammonia <=> AMP + Diphosphate + GMP (R01230, EC 6.3.5.2). Catalysed by GMP synthase (glutamine-hydrolysing): guaA (PPZ50_07390), PPZ50_13010. Alternatively: ATP + Xanthosine 5'-phosphate + L-Glutamine + H2O <=> AMP + Diphosphate + GMP + L-Glutamate (R01231, EC 6.3.5.2). Catalysed by GMP synthase (glutamine-hydrolysing): guaA, PPZ50_13010.
3) GMP <=> GDP. ATP + GMP <=> ADP + GDP (R00332, EC 2.7.4.8). Catalysed by guanylate kinase: gmk (PPZ50_16340).
4) GDP <=> GTP. ATP + GDP <=> ADP + GTP (R00330, EC 2.7.4.6). Catalysed by nucleoside-diphosphate kinase: ndk (PPZ50_10600).

Reaction sequence 3:
1) IMP => N6-(1,2-Dicarboxyethyl)-AMP. GTP + IMP + L-Aspartate <=> GDP + Orthophosphate + N6-(1,2-Dicarboxyethyl)-AMP (R01135, EC 6.3.4.4). Catalysed by adenylosuccinate synthase: PPZ50_06790.
2) N6-(1,2-Dicarboxyethyl)-AMP => AMP. N6-(1,2-Dicarboxyethyl)-AMP <=> Fumarate + AMP (R01083, EC 4.3.2.2). Catalysed by adenylosuccinate lyase: purB.
3) AMP <=> ADP. ATP + AMP <=> 2 ADP (R00127, EC 2.7.4.3). Catalysed by adenylate kinase: PPZ50_07360.
4) ADP <=> ATP. ATP + NDP <=> ADP + Nucleoside triphosphate (R00331, EC 2.7.4.6). Catalysed by nucleoside-diphosphate kinase: ndk.

Reaction sequence 4:
1) ADP => dADP. dADP + Thioredoxin disulfide + H2O <=> Thioredoxin + ADP (R02017, EC 1.17.4.1). Catalysed by ribonucleoside-diphosphate reductase alpha chain: PPZ50_13960; ribonucleoside-diphosphate reductase beta chain: PPZ50_13980.
2) dADP <=> dATP. ATP + dADP <=> ADP + dATP (R01137, EC 2.7.4.6). Catalysed by nucleoside-diphosphate kinase: ndk.
3) New starting compound: GDP => dGDP. dGDP + Thioredoxin disulfide + H2O <=> GDP + Thioredoxin (R02019, EC 1.17.4.1). Catalysed by ribonucleoside-diphosphate reductase alpha chain: PPZ50_13960; ribonucleoside-diphosphate reductase beta chain: PPZ50_13980.
4) dGDP <=> dGTP. ATP + dGDP <=> ADP + dGTP (R01857, EC 2.7.4.6). Catalysed by nucleoside-diphosphate kinase: ndk.
5) New starting compound: CDP => dCDP. dCDP + Thioredoxin disulfide + H2O <=> Thioredoxin + CDP (R02024, EC 1.17.4.1). Catalysed by ribonucleoside-diphosphate reductase alpha chain: PPZ50_13960; ribonucleoside-diphosphate reductase beta chain: PPZ50_13980.
6) dCDP => dCTP. ATP + dCDP <=> ADP + dCTP (R02326, EC 2.7.4.6). Catalysed by nucleoside-diphosphate kinase: ndk.
7) New starting compound: UDP => dUDP. dUDP + Thioredoxin disulfide + H2O <=> Thioredoxin + UDP (R02018, EC 1.17.4.1). Catalysed by ribonucleoside-diphosphate reductase alpha chain: PPZ50_13960; ribonucleoside-diphosphate reductase beta chain: PPZ50_13980.
8) dUDP => dUTP. ATP + dUDP <=> ADP + dUTP (R02331, EC 2.7.4.6). Catalysed by nucleoside-diphosphate kinase: ndk.

Reaction sequence 5 (genes listed for only part of it):
1) AMP => IMP. Reaction R00181. No gene is listed for this step.
2) IMP => Inosine. Reaction R01126. No gene is listed for this step.
3) From the substrate of step 1: AMP => Adenosine. Reaction R00183. No gene is listed for this step.
4) Adenosine => Inosine. Adenosine + H2O <=> Inosine + Ammonia (R01560, EC 3.5.4.4). Catalysed by purine-nucleoside/S-methyl-5'-thioadenosine phosphorylase / adenosine deaminase: pgeF (PPZ50_00825).
5) Inosine <=> Hypoxanthine. Inosine + Orthophosphate <=> Hypoxanthine + alpha-D-Ribose 1-phosphate (R01863, EC 2.4.2.1). Catalysed by purine-nucleoside/S-methyl-5'-thioadenosine phosphorylase / adenosine deaminase: pgeF.
6) Hypoxanthine => Xanthine. Hypoxanthine + NAD+ + H2O <=> Xanthine + NADH + H+ (R01768, EC 1.17.1.4). Catalysed by xanthine dehydrogenase YagR molybdenum-binding subunit: PPZ50_08150, PPZ50_10355, PPZ50_18645, PPZ50_00225; xanthine dehydrogenase YagS FAD-binding subunit: PPZ50_08155, PPZ50_18650, PPZ50_00220; xanthine dehydrogenase YagT iron-sulfur-binding subunit: PPZ50_08160, paoA (PPZ50_18655), PPZ50_00215.
7) Xanthine => Urate. Xanthine + NAD+ + H2O <=> Urate + NADH + H+ (R02103, EC 1.17.1.4). Catalysed by xanthine dehydrogenase YagR molybdenum-binding subunit: PPZ50_08150, PPZ50_10355, PPZ50_18645, PPZ50_00225; xanthine dehydrogenase YagS FAD-binding subunit: PPZ50_08155, PPZ50_18650, PPZ50_00220; xanthine dehydrogenase YagT iron-sulfur-binding subunit: PPZ50_08160, paoA, PPZ50_00215.

Further reactions:
* Guanosine <=> Guanine. Guanosine + Orthophosphate <=> Guanine + alpha-D-Ribose 1-phosphate (R02147, EC 2.4.2.1). Catalysed by purine-nucleoside/S-methyl-5'-thioadenosine phosphorylase / adenosine deaminase: pgeF.
* D-Ribose 5-phosphate => 5-Phospho-alpha-D-ribose 1-diphosphate. ATP + D-Ribose 5-phosphate <=> AMP + 5-Phospho-alpha-D-ribose 1-diphosphate (R01049, EC 2.7.6.1). Catalysed by ribose-phosphate pyrophosphokinase: PPZ50_01710.
* 1-(5'-Phosphoribosyl)-5-amino-4-imidazolecarboxamide <=> 5-Amino-4-imidazolecarboxyamide. 1-(5'-Phosphoribosyl)-5-amino-4-imidazolecarboxamide + Diphosphate <=> 5-Amino-4-imidazolecarboxyamide + 5-Phospho-alpha-D-ribose 1-diphosphate (R04378, EC 2.4.2.7). Catalysed by adenine phosphoribosyltransferase: PPZ50_06305.
* AMP => Adenine. AMP + H2O <=> Adenine + D-Ribose 5-phosphate (R00182, EC 3.2.2.4). Catalysed by AMP nucleosidase: PPZ50_13665.
* dAMP <=> dADP. ATP + dAMP <=> ADP + dADP (R01547, EC 2.7.4.3). Catalysed by adenylate kinase: PPZ50_07360.
* AMP <=> Adenine. AMP + Diphosphate <=> Adenine + 5-Phospho-alpha-D-ribose 1-diphosphate (R00190, EC 2.4.2.7). Catalysed by adenine phosphoribosyltransferase: PPZ50_06305.
* Adenosine <=> Adenine. Adenosine + Orthophosphate <=> Adenine + alpha-D-Ribose 1-phosphate (R01561, EC 2.4.2.1). Catalysed by purine-nucleoside/S-methyl-5'-thioadenosine phosphorylase / adenosine deaminase: pgeF.
* ATP => AMP. ATP + H2O <=> AMP + Diphosphate (R00087, EC 3.6.1.9). Catalysed by nucleoside triphosphate diphosphatase: mazG (PPZ50_10720).
* dGTP => dGMP. dGTP + H2O <=> dGMP + Diphosphate (R01855, EC 3.6.1.-). Catalysed by XTP/dITP diphosphohydrolase: rdgB (PPZ50_06210).
* dGMP <=> dGDP. ATP + dGMP <=> ADP + dGDP (R02090, EC 2.7.4.8). Catalysed by guanylate kinase: gmk.
* N6-Succino-2-amino-2'-deoxyadenylate => dZMP. N6-Succino-2-amino-2'-deoxyadenylate <=> dZMP + Fumarate (R12851, EC 4.3.2.2). Catalysed by adenylosuccinate lyase: purB.
* dZMP => dZDP. dZMP + ATP <=> dZDP + ADP (R12852, EC 2.7.4.8). Catalysed by guanylate kinase: gmk.
* dZDP => dZTP. dZDP + ATP <=> dZTP + ADP (R12853, EC 2.7.4.6). Catalysed by nucleoside-diphosphate kinase: ndk.
* dGTP => Deoxyguanosine. dGTP + H2O <=> Deoxyguanosine + Triphosphate (R01856, EC 3.1.5.1). Catalysed by dGTPase: PPZ50_08825.
* GTP => GMP. GTP + H2O <=> GMP + Diphosphate (R00426, EC 3.6.1.9). Catalysed by nucleoside triphosphate diphosphatase: mazG.
* GTP => Guanosine 3'-diphosphate 5'-triphosphate. ATP + GTP <=> AMP + Guanosine 3'-diphosphate 5'-triphosphate (R00429, EC 2.7.6.5). Catalysed by GTP diphosphokinase / guanosine-3',5'-bis(diphosphate) 3'-diphosphatase: PPZ50_00005.
* Guanosine 3'-diphosphate 5'-triphosphate <=> Guanosine 3',5'-bis(diphosphate). Guanosine 3'-diphosphate 5'-triphosphate + H2O <=> Guanosine 3',5'-bis(diphosphate) + Orthophosphate (R03409, EC 3.6.1.11, 3.6.1.40). Catalysed by exopolyphosphatase / guanosine-5'-triphosphate,3'-diphosphate pyrophosphatase: PPZ50_05195.
* Guanosine 3',5'-bis(diphosphate) <=> GDP. Guanosine 3',5'-bis(diphosphate) + H2O <=> GDP + Diphosphate (R00336, EC 3.1.7.2). Catalysed by GTP diphosphokinase / guanosine-3',5'-bis(diphosphate) 3'-diphosphatase: PPZ50_00005.
* IDP <=> ITP. ATP + IDP <=> ADP + ITP (R00722, EC 2.7.4.6). Catalysed by nucleoside-diphosphate kinase: ndk.
* ITP => IMP. ITP + H2O <=> IMP + Diphosphate (R00720, EC 3.6.1.66). Catalysed by XTP/dITP diphosphohydrolase: rdgB; nucleoside triphosphate diphosphatase: mazG.
* ADP-ribose => D-Ribose 5-phosphate. ADP-ribose + H2O <=> AMP + D-Ribose 5-phosphate (R01054, EC 3.6.1.13, 3.6.1.-). Catalysed by ADP-ribose diphosphatase: PPZ50_02260.
* alpha-D-Ribose 1-phosphate <=> D-Ribose 5-phosphate (R01057, EC 5.4.2.2). Catalysed by phosphoglucomutase: PPZ50_16725.
* XTP => Xanthosine 5'-phosphate. XTP + H2O <=> Xanthosine 5'-phosphate + Diphosphate (R02720, EC 3.6.1.66). Catalysed by XTP/dITP diphosphohydrolase: rdgB.
* dIDP <=> dITP. ATP + dIDP <=> ADP + dITP (R03530, EC 2.7.4.6). Catalysed by nucleoside-diphosphate kinase: ndk.
* dITP => 2'-Deoxyinosine 5'-phosphate. dITP + H2O <=> 2'-Deoxyinosine 5'-phosphate + Diphosphate (R03531, EC 3.6.1.66). Catalysed by XTP/dITP diphosphohydrolase: rdgB.
* Sulfate => Adenylyl sulfate. ATP + Sulfate <=> Diphosphate + Adenylyl sulfate (R00529, EC 2.7.7.4). Catalysed by bifunctional enzyme CysN/CysC: cysN (PPZ50_16840); sulfate adenylyltransferase subunit 2: cysD (PPZ50_16835).
* Adenylyl sulfate => 3'-Phosphoadenylyl sulfate. ATP + Adenylyl sulfate <=> ADP + 3'-Phosphoadenylyl sulfate (R00509, EC 2.7.1.25). Catalysed by bifunctional enzyme CysN/CysC: cysN.

This pathway is Purine metabolism - Sphingomonas hankookensis.
KEGG pathway shan00230
Class: Metabolism > Nucleotide metabolism

Modules complete in this genome:
* De novo purine biosynthesis, PRPP + glutamine => IMP (M00048)
* Adenine ribonucleotide biosynthesis, IMP => ADP,ATP (M00049)
* Guanine ribonucleotide biosynthesis, IMP => GDP,GTP (M00050)
* Deoxyribonucleotide biosynthesis, ADP/GDP/CDP/UDP => dATP/dGTP/dCTP/dUTP (M00053)
* PRPP biosynthesis, ribose-5P => PRPP (M00005)
